Organism: Marchantia polymorpha
Source: MapMan bin assignment (MapMan store resource 538)

Genes assigned to this bin (1):
- mapoly0063s0067

MapMan bin: Coenzyme metabolism > iron-sulfur cluster assembly machinery > plastidial SUF system > transfer phase > scaffold protein (SUF-A)
Identifier: 7.11.1.2.1
Parent bin: Coenzyme metabolism > iron-sulfur cluster assembly machinery > plastidial SUF system > transfer phase
